A KEGG organism pathway
Organism: Sphingomonas aerolata (Prokaryotes > Bacteria > Alphaproteobacteria > Sphingomonas)
Genes are placed on KEGG's reference pathway by orthology. The organism may not use every step.

Genes
NEF64_14595: D-alanine--D-alanine ligase [K01921; EC 6.3.2.4]
NEF64_15405: alanine racemase [K01775; EC 5.1.1.1]
NEF64_14630: UDP-N-acetylmuramoyl-tripeptide--D-alanyl-D-alanine ligase [K01929; EC 6.3.2.10]
mraY (NEF64_14625): phospho-N-acetylmuramoyl-pentapeptide-transferase [K01000; EC 2.7.8.13]
murG (NEF64_14610): undecaprenyldiphospho-muramoylpentapeptide beta-N-acetylglucosaminyltransferase [K02563; EC 2.4.1.227]

Name of this pathway: Vancomycin resistance - Sphingomonas aerolata
KEGG pathway saer01502
Class: Human Diseases > Drug resistance: antimicrobial
